Pathway: Selenocompound metabolism - Serratia proteamaculans
KEGG pathway spe00450
Organism: Serratia proteamaculans (Prokaryotes > Bacteria > Enterobacteria > Serratia)
Derived from the reference map by orthology, which does not show that the pathway is active here.
Class: Metabolism > Metabolism of other amino acids

Reactions:
L-Selenocysteine => L-Alanine + Hydrogen selenide. L-Selenocysteine + Reduced acceptor <=> Hydrogen selenide + L-Alanine + Acceptor (R03599, EC 4.4.1.16). Catalysed by cysteine desulfurase / selenocysteine lyase: Spro_2183, Spro_2493.
Hydrogen selenide => Selenophosphoric acid. ATP + Hydrogen selenide + H2O <=> AMP + Selenophosphoric acid + Orthophosphate (R03595, EC 2.7.9.3). Catalysed by selenide, water dikinase: Spro_2720.
L-Seryl-tRNA(Sec) + Selenophosphoric acid => L-Selenocysteinyl-tRNA(Sec). L-Seryl-tRNA(Sec) + Selenophosphoric acid <=> L-Selenocysteinyl-tRNA(Sec) + Orthophosphate (R08219, EC 2.9.1.1). Catalysed by L-seryl-tRNA(Ser) seleniumtransferase: Spro_0090, Spro_4375.
Selenate => Adenylyl selenate. ATP + Selenate <=> Diphosphate + Adenylyl selenate (R04929, EC 2.7.7.4). Catalysed by sulfate adenylyltransferase subunit 1: Spro_0819; sulfate adenylyltransferase subunit 2: Spro_0818.
Se-Methyl-L-selenocysteine => Methaneselenol. Se-Methyl-L-selenocysteine + H2O <=> Pyruvate + Ammonia + Methaneselenol (R09366, EC 4.4.1.1). Catalysed by cystathionine gamma-lyase: Spro_1626.
L-Selenocysteine => L-Selenocystathionine. O-Phosphorylhomoserine + L-Selenocysteine <=> L-Selenocystathionine + Orthophosphate (R04944, EC 2.5.1.48). Catalysed by cystathionine gamma-synthase: Spro_4786.
L-Selenocystathionine => Selenohomocysteine. L-Selenocystathionine + H2O <=> Selenohomocysteine + Ammonia + Pyruvate (R04941, EC 4.4.1.13). Catalysed by cysteine-S-conjugate beta-lyase: Spro_4212; cysteine-S-conjugate beta-lyase: Spro_2262, Spro_2789, Spro_3618.
Selenohomocysteine => L-Selenomethionine. Selenohomocysteine + 5-Methyltetrahydropteroyltri-L-glutamate <=> L-Selenomethionine + Tetrahydropteroyltri-L-glutamate (R09365, EC 2.1.1.13, 2.1.1.14). Catalysed by 5-methyltetrahydrofolate--homocysteine methyltransferase: Spro_4490; 5-methyltetrahydropteroyltriglutamate--homocysteine methyltransferase: Spro_0242, Spro_3176.
L-Selenomethionine => Methaneselenol. L-Selenomethionine + H2O <=> Methaneselenol + Ammonia + 2-Oxobutanoate (R04770, EC 4.4.1.1, 4.4.1.11). Catalysed by cystathionine gamma-lyase: Spro_1626; methionine-gamma-lyase: Spro_0798.
L-Selenomethionine => Selenomethionyl-tRNA(Met). ATP + L-Selenomethionine + tRNA(Met) <=> AMP + Diphosphate + Selenomethionyl-tRNA(Met) (R04773, EC 6.1.1.10). Catalysed by methionyl-tRNA synthetase: Spro_1573.
L-Selenocysteine => L-Selenocystathionine. O-Succinyl-L-homoserine + L-Selenocysteine <=> L-Selenocystathionine + Succinate (R04946, EC 2.5.1.48). Catalysed by cystathionine gamma-synthase: Spro_4786.
Selenate => Selenite. Selenite + H2O + Ferricytochrome c <=> Selenate + Ferrocytochrome c (R07229, EC 1.97.1.9). Catalysed by Tat-targeted selenate reductase subunit YnfE: Spro_1687.
Selenite => Hydrogen selenide. Hydrogen selenide + 3 NADP+ + 3 H2O <=> Selenite + 3 NADPH + 5 H+ (R03596, EC 1.8.1.9). Catalysed by thioredoxin reductase (NADPH): Spro_1681.
Methylselenic acid => Methaneselenol. 2 NADPH + 2 H+ + Methylselenic acid <=> 2 NADP+ + 2 H2O + Methaneselenol (R09372, EC 1.8.1.9). Catalysed by thioredoxin reductase (NADPH): Spro_1681.
